# Lysine biosynthesis - Pandoraea norimbergensis
KEGG pathway pnr00300
Organism: Pandoraea norimbergensis (Prokaryotes > Bacteria > Betaproteobacteria > Pandoraea)
Genes are placed on KEGG's reference pathway by orthology. The organism may not use every step.
Class: Metabolism > Amino acid metabolism

Lysine biosynthesis, succinyl-DAP pathway, aspartate => lysine (module M00016, complete in this genome):
1) L-Aspartate => 4-Phospho-L-aspartate. ATP + L-Aspartate <=> ADP + 4-Phospho-L-aspartate (R00480, EC 2.7.2.4). Catalysed by aspartate kinase: AT302_24190.
2) 4-Phospho-L-aspartate => L-Aspartate 4-semialdehyde. L-Aspartate 4-semialdehyde + Orthophosphate + NADP+ <=> 4-Phospho-L-aspartate + NADPH + H+ (R02291, EC 1.2.1.11). Catalysed by aspartate-semialdehyde dehydrogenase: AT302_24385.
3) L-Aspartate 4-semialdehyde => (2S,4S)-4-Hydroxy-2,3,4,5-tetrahydrodipicolinate. L-Aspartate 4-semialdehyde + Pyruvate <=> (2S,4S)-4-Hydroxy-2,3,4,5-tetrahydrodipicolinate + H2O (R10147, EC 4.3.3.7). Catalysed by 4-hydroxy-tetrahydrodipicolinate synthase: AT302_18985, AT302_19240, AT302_01230, AT302_00450, AT302_24745.
4) (2S,4S)-4-Hydroxy-2,3,4,5-tetrahydrodipicolinate => 2,3,4,5-Tetrahydrodipicolinate. 2,3,4,5-Tetrahydrodipicolinate + NAD+ + H2O <=> (2S,4S)-4-Hydroxy-2,3,4,5-tetrahydrodipicolinate + NADH + H+ (R04198, EC 1.17.1.8). Catalysed by 4-hydroxy-tetrahydrodipicolinate reductase: AT302_04880. Alternatively: 2,3,4,5-Tetrahydrodipicolinate + NADP+ + H2O <=> (2S,4S)-4-Hydroxy-2,3,4,5-tetrahydrodipicolinate + NADPH + H+ (R04199, EC 1.17.1.8). Catalysed by 4-hydroxy-tetrahydrodipicolinate reductase: AT302_04880.
5) 2,3,4,5-Tetrahydrodipicolinate => N-Succinyl-2-L-amino-6-oxoheptanedioate. Succinyl-CoA + 2,3,4,5-Tetrahydrodipicolinate + H2O <=> CoA + N-Succinyl-2-L-amino-6-oxoheptanedioate (R04365, EC 2.3.1.117). Catalysed by 2,3,4,5-tetrahydropyridine-2,6-dicarboxylate N-succinyltransferase: AT302_22370.
6) N-Succinyl-2-L-amino-6-oxoheptanedioate <=> N-Succinyl-LL-2,6-diaminoheptanedioate. N-Succinyl-LL-2,6-diaminoheptanedioate + 2-Oxoglutarate <=> N-Succinyl-2-L-amino-6-oxoheptanedioate + L-Glutamate (R04475, EC 2.6.1.17). Catalysed by acetylornithine/N-succinyldiaminopimelate aminotransferase: AT302_02605; N-succinyldiaminopimelate aminotransferase: AT302_22365.
7) N-Succinyl-LL-2,6-diaminoheptanedioate => LL-2,6-Diaminoheptanedioate. N-Succinyl-LL-2,6-diaminoheptanedioate + H2O <=> Succinate + LL-2,6-Diaminoheptanedioate (R02734, EC 3.5.1.18). Catalysed by succinyl-diaminopimelate desuccinylase: AT302_22380.
8) LL-2,6-Diaminoheptanedioate <=> meso-2,6-Diaminoheptanedioate (R02735, EC 5.1.1.7). Catalysed by diaminopimelate epimerase: AT302_09125.
9) meso-2,6-Diaminoheptanedioate => L-Lysine. meso-2,6-Diaminoheptanedioate <=> L-Lysine + CO2 (R00451, EC 4.1.1.20). Catalysed by diaminopimelate decarboxylase: AT302_06305.

Further reactions:
* 2-Oxoadipate <=> L-2-Aminoadipate. L-2-Aminoadipate + 2-Oxoglutarate <=> 2-Oxoadipate + L-Glutamate (R01939, EC 2.6.1.39). Catalysed by 2-aminoadipate transaminase: AT302_12420, AT302_25090.
* meso-2,6-Diaminoheptanedioate => UDP-N-acetylmuramoyl-L-alanyl-gamma-D-glutamyl-meso-2,6-diaminopimelate. ATP + UDP-N-acetylmuramoyl-L-alanyl-D-glutamate + meso-2,6-Diaminoheptanedioate <=> ADP + Orthophosphate + UDP-N-acetylmuramoyl-L-alanyl-gamma-D-glutamyl-meso-2,6-diaminopimelate (R02788, EC 6.3.2.13). Catalysed by UDP-N-acetylmuramoyl-L-alanyl-D-glutamate--2,6-diaminopimelate ligase: AT302_05280.
* UDP-N-acetylmuramoyl-L-alanyl-gamma-D-glutamyl-meso-2,6-diaminopimelate => UDP-N-acetylmuramoyl-L-alanyl-D-glutamyl-6-carboxy-L-lysyl-D-alanyl-D-alanine. ATP + UDP-N-acetylmuramoyl-L-alanyl-gamma-D-glutamyl-meso-2,6-diaminopimelate + D-Alanyl-D-alanine <=> ADP + Orthophosphate + UDP-N-acetylmuramoyl-L-alanyl-D-glutamyl-6-carboxy-L-lysyl-D-alanyl-D-alanine (R04617, EC 6.3.2.10). Catalysed by UDP-N-acetylmuramoyl-tripeptide--D-alanyl-D-alanine ligase: AT302_05275.
* L-Homoserine <=> L-Aspartate 4-semialdehyde. L-Homoserine + NAD+ <=> L-Aspartate 4-semialdehyde + NADH + H+ (R01773, EC 1.1.1.3). Catalysed by homoserine dehydrogenase: AT302_22605.
* L-Homoserine <=> L-Aspartate 4-semialdehyde. L-Homoserine + NADP+ <=> L-Aspartate 4-semialdehyde + NADPH + H+ (R01775, EC 1.1.1.3). Catalysed by homoserine dehydrogenase: AT302_22605.

Modules complete in this genome:
* Lysine biosynthesis, succinyl-DAP pathway, aspartate => lysine (M00016)
